Selenocysteinyl-tRNA(Sec) biosynthesis in Micromonospora haikouensis

Class: Aminoacyl-tRNA biosynthesis. Proteins placed by automatic annotation (unreviewed entries).

Sub-pathway: selenocysteinyl-tRNA(Sec) from L-seryl-tRNA(Sec) (bacterial route)
Step 1 of 1: L-seryl-tRNA(Sec) selenium transferase (EC 2.9.1.1). Genes: selA (TK50_31245, A0A0D0VMB0)
  L-seryl-tRNA(Sec) + selenophosphate + H(+) = L-selenocysteinyl-tRNA(Sec) + phosphate [RHEA:22728]
